Nucleotide interconversion in Bacteroides ovatus ERR2230063
Subsystem of AGORA2 Bacteroides ovatus ERR2230063, a genome-scale metabolic model of Bacteroides ovatus ERR2230063, version 2.01. It holds 54 reactions and 31 genes.

- 2,3-cyclic UMP(1-) + H2O -> 3-UMP(2-) + H+ in the cytosol. 2,3-Cyclic UMP 3-nucleotidohydrolase (EC 3.1.4.16), encoded by ERR2230063.contigs.RAST.CDS.4396.
- 2,3-Cyclic CMP + H2O -> 3-cmp + H+ in the cytosol. 2,3-Cyclic CMP 3-nucleotidohydrolase (EC 3.1.4.16), encoded by ERR2230063.contigs.RAST.CDS.4396.
- 2,3-Cyclic AMP + H2O -> 3-AMP(2-) + H+ in the cytosol. 2,3-Cyclic AMP 3-nucleotidohydrolase (EC 3.1.4.16), encoded by ERR2230063.contigs.RAST.CDS.4396.
- 2,3-Cyclic GMP + H2O -> 3-GMP + H+ in the cytosol. 2,3-Cyclic GMP 3-nucleotidohydrolase (EC 3.1.4.16), encoded by ERR2230063.contigs.RAST.CDS.4396.
- AMP + ATP <-> 2 ADP in the cytosol. Adenylate Kinase (EC 2.7.4.3), encoded by ERR2230063.contigs.RAST.CDS.4216.
- ATP -> 3,5-cyclic AMP(1-) + Diphosphate in the cytosol. Adenylate Cyclase (EC 4.6.1.1), encoded by ERR2230063.contigs.RAST.CDS.212 or ERR2230063.contigs.RAST.CDS.212.
- ADPribose + H2O -> AMP + 2 H+ + alpha-D-Ribose 5-phosphate in the cytosol. ADPribose Diphosphatase (EC 3.6.1.13), encoded by ERR2230063.contigs.RAST.CDS.3721.
- L-aspartate + GTP + IMP -> N6-(1,2-Dicarboxyethyl)-AMP + GDP + 2 H+ + phosphate in the cytosol. Adenylosuccinate Synthase (EC 6.3.4.4), encoded by ERR2230063.contigs.RAST.CDS.3712.
- AMP + H2O -> Adenine + alpha-D-Ribose 5-phosphate in the cytosol. AMP nucleosidase (EC 3.2.2.4), encoded by ERR2230063.contigs.RAST.CDS.1893.
- Adenosine + phosphate <-> Adenine + alpha-D-Ribose 1-phosphate in the cytosol. Purine-Nucleoside Phosphorylase (Adenosine) (EC 2.4.2.1), encoded by ERR2230063.contigs.RAST.CDS.25 or ERR2230063.contigs.RAST.CDS.1515.
- phosphate + xanthosine <-> alpha-D-Ribose 1-phosphate + Xanthine in the cytosol. Purine-Nucleoside Phosphorylase (Xanthosine) (EC 2.4.2.-, 2.4.2.1), encoded by ERR2230063.contigs.RAST.CDS.1515 or ERR2230063.contigs.RAST.CDS.25.
- H2O + adenosine 3,5-bismonophosphate(4-) -> AMP + phosphate in the cytosol. 3, 5-Bisphosphate Nucleotidase (EC 3.1.3.7, 3.1.3.97), encoded by ERR2230063.contigs.RAST.CDS.532.
- ATP + Cytidine -> ADP + CMP + H+ in the cytosol. ATPcytidine 5-Phosphotransferase (EC 2.7.1.213, 2.7.1.48), encoded by ERR2230063.contigs.RAST.CDS.382 or ERR2230063.contigs.RAST.CDS.1602.
- Cytidine + GTP -> CMP + GDP + H+ in the cytosol. cytidine kinase (GTP) (EC 2.7.1.213, 2.7.1.48), encoded by ERR2230063.contigs.RAST.CDS.382 or ERR2230063.contigs.RAST.CDS.1602.
- ATP + CMP <-> ADP + CDP in the cytosol. Cytidylate Kinase (CMP) (EC 2.7.4.14, 2.7.4.25), encoded by ERR2230063.contigs.RAST.CDS.3523 or ERR2230063.contigs.RAST.CDS.3482.
- ATP + CDP <-> ADP + CTP in the cytosol. Nucleoside-Diphosphate Kinase (ATP:CDP) (EC 2.7.4.6), encoded by ERR2230063.contigs.RAST.CDS.3089.
- CTP + Reduced thioredoxin -> dCTP + H2O + Oxidized thioredoxin in the cytosol. ribonucleoside-triphosphate reductase (CTP) (EC 1.17.4.2), encoded by ERR2230063.contigs.RAST.CDS.3639 or ERR2230063.contigs.RAST.CDS.1728 or ERR2230063.contigs.RAST.CDS.995.
- ATP + dCDP <-> ADP + dCTP in the cytosol. Nucleoside-Diphosphate Kinase (ATP:dCDP) (EC 2.7.4.6), encoded by ERR2230063.contigs.RAST.CDS.3089.
- ATP + dCMP <-> ADP + dCDP in the cytosol. Cytidylate Kinase (dCMP) (EC 2.7.4.13, 2.7.4.14, 2.7.4.25), encoded by ERR2230063.contigs.RAST.CDS.3482 or ERR2230063.contigs.RAST.CDS.3523.
- ATP + dGMP <-> ADP + dGDP in the cytosol. Deoxyguanylate Kinase (dGMP:ATP) (EC 2.7.4.12, 2.7.4.13, 2.7.4.8), encoded by ERR2230063.contigs.RAST.CDS.3655.
- ATP + dGDP <-> ADP + dGTP in the cytosol. Nucleoside-Diphosphate Kinase (ATP:dGDP) (EC 2.7.4.6), encoded by ERR2230063.contigs.RAST.CDS.3089.
- dGTP + H2O -> Deoxyguanosine + triphosphate(5-) in the cytosol. Nucleoside triphosphate tripolyhydrolase (EC 3.1.5.1), encoded by ERR2230063.contigs.RAST.CDS.5505.
- AMP + triphosphate(5-) <-> ADP + Diphosphate in the cytosol. adenylate kinase (Inorganic triphosphate) (EC 2.7.4.3), encoded by ERR2230063.contigs.RAST.CDS.4216.
- ATP + Deoxyuridine -> ADP + dUMP + H+ in the cytosol. Deoxyuridine Kinase (ATP:Deoxyuridine) (EC 2.7.1.145, 2.7.1.21), encoded by ERR2230063.contigs.RAST.CDS.2772.
- dUMP + 5,10-Methylenetetrahydrofolate -> 7,8-Dihydrofolate + dTMP in the cytosol. Thymidylate Synthase (EC 2.1.1.45), encoded by ERR2230063.contigs.RAST.CDS.3543.
- ATP + dTMP -> ADP + dTDP in the cytosol. DTMP Kinase (EC 2.7.4.12, 2.7.4.13, 2.7.4.9), no gene assigned.
- ATP + dTDP <-> ADP + dTTP in the cytosol. Nucleoside-Diphosphate Kinase (ATP:dTDP) (EC 2.7.4.6), encoded by ERR2230063.contigs.RAST.CDS.3089.
- Deoxyuridine + phosphate <-> 2-Deoxy-D-ribose 1-phosphate + uracil in the cytosol. Deoxyuridine Phosphorylase (EC 2.4.2.1, 2.4.2.2, 2.4.2.3, 2.4.2.4), encoded by ERR2230063.contigs.RAST.CDS.1515 or ERR2230063.contigs.RAST.CDS.25.
- H2O + IMP + NAD+ -> H+ + NADH + Xanthosine 5-phosphate in the cytosol. IMP Dehydrogenase (EC 1.1.1.205), encoded by ERR2230063.contigs.RAST.CDS.3166.
- ATP + L-glutamine + H2O + Xanthosine 5-phosphate -> AMP + L-glutamate + GMP + 2 H+ + Diphosphate in the cytosol. GMP Synthase (EC 6.3.5.2), encoded by ERR2230063.contigs.RAST.CDS.2889 or ERR2230063.contigs.RAST.CDS.4102.
- ATP + GMP <-> ADP + GDP in the cytosol. Guanylate Kinase (GMP:ATP) (EC 2.7.4.8), encoded by ERR2230063.contigs.RAST.CDS.3655.
- dATP + GMP <-> dADP + GDP in the cytosol. guanylate kinase (GMPdATP) (EC 2.7.4.8), encoded by ERR2230063.contigs.RAST.CDS.3655.
- ATP + dADP <-> ADP + dATP in the cytosol. Nucleoside-Diphosphate Kinase (ATP:dADP) (EC 2.7.4.6), encoded by ERR2230063.contigs.RAST.CDS.3089.
- ATP + dAMP(2-) <-> ADP + dADP in the cytosol. ATP:AMP Phosphotransferase Ec:2.7.4.11, encoded by ERR2230063.contigs.RAST.CDS.4216.
- GMP + H2O -> Guanosine + phosphate in the cytosol. 5-Nucleotidase (GMP) (EC 3.1.3.5), encoded by ERR2230063.contigs.RAST.CDS.1572 or ERR2230063.contigs.RAST.CDS.1571 or ERR2230063.contigs.RAST.CDS.4396.
- H2O + Xanthosine 5-phosphate -> phosphate + xanthosine in the cytosol. 5-Nucleotidase (XMP) (EC 3.1.3.5), encoded by ERR2230063.contigs.RAST.CDS.1571 or ERR2230063.contigs.RAST.CDS.4396 or ERR2230063.contigs.RAST.CDS.1572.
- ATP + GDP <-> ADP + GTP in the cytosol. Nucleoside-Diphosphate Kinase (ATP:GDP) (EC 2.7.4.6), encoded by ERR2230063.contigs.RAST.CDS.3089.
- ATP + UDP <-> ADP + UTP in the cytosol. Nucleoside-Diphosphate Kinase (ATP:UDP) (EC 2.7.4.6), encoded by ERR2230063.contigs.RAST.CDS.3089.
- ATP + Ammonium + UTP -> ADP + CTP + 2 H+ + phosphate in the cytosol. CTP Synthase (NH3) (EC 6.3.4.2), encoded by ERR2230063.contigs.RAST.CDS.2060.
- Cytidine + UTP -> CMP + H+ + UDP in the cytosol. UTPcytidine 5-phosphotransferase (EC 2.7.1.48), encoded by ERR2230063.contigs.RAST.CDS.1602 or ERR2230063.contigs.RAST.CDS.382.
- Reduced thioredoxin + UTP -> dUTP + H2O + Oxidized thioredoxin in the cytosol. ribonucleoside-triphosphate reductase (UTP) (EC 1.17.4.2), encoded by ERR2230063.contigs.RAST.CDS.3639 or ERR2230063.contigs.RAST.CDS.995 or ERR2230063.contigs.RAST.CDS.1728.
- ATP + dUDP <-> ADP + dUTP in the cytosol. Nucleoside-Diphosphate Kinase (ATP:dUDP) (EC 2.7.4.6), encoded by ERR2230063.contigs.RAST.CDS.3089.
- dAMP(2-) + H2O -> 2-deoxyadenosine + phosphate in the cytosol. 5-Nucleotidase (dAMP) (EC 3.1.3.5, 3.1.3.89), encoded by ERR2230063.contigs.RAST.CDS.1571 or ERR2230063.contigs.RAST.CDS.4396 or ERR2230063.contigs.RAST.CDS.1572.
- AMP + H2O -> Adenosine + phosphate in the cytosol. 5-Nucleotidase (AMP) (EC 3.1.3.5), encoded by ERR2230063.contigs.RAST.CDS.1571 or ERR2230063.contigs.RAST.CDS.4396 or ERR2230063.contigs.RAST.CDS.1572.
- dGMP + H2O -> Deoxyguanosine + phosphate in the cytosol. 5-Nucleotidase (dGMP) (EC 3.1.3.5, 3.1.3.89), encoded by ERR2230063.contigs.RAST.CDS.1572 or ERR2230063.contigs.RAST.CDS.1571 or ERR2230063.contigs.RAST.CDS.4396.
- H2O + Guanosine 3,5-bis(diphosphate) -> GDP + Diphosphate in the cytosol. guanosine-3,5-bis(diphosphate) 3-diphosphatase (EC 3.1.7.2), encoded by ERR2230063.contigs.RAST.CDS.4015.
- ATP + Reduced thioredoxin -> dATP + H2O + Oxidized thioredoxin in the cytosol. ribonucleoside-triphosphate reductase (ATP) (EC 1.17.4.2), encoded by ERR2230063.contigs.RAST.CDS.3639 or ERR2230063.contigs.RAST.CDS.995 or ERR2230063.contigs.RAST.CDS.1728.
- GTP + Reduced thioredoxin -> dGTP + H2O + Oxidized thioredoxin in the cytosol. ribonucleoside-triphosphate reductase (GTP) (EC 1.17.4.2), encoded by ERR2230063.contigs.RAST.CDS.995 or ERR2230063.contigs.RAST.CDS.3639 or ERR2230063.contigs.RAST.CDS.1728.
- ATP + H+ + sulfate -> 5-adenylyl sulfate(2-) + Diphosphate in the cytosol. Sulfate Adenylyltransferase (EC 2.7.7.4), encoded by ERR2230063.contigs.RAST.CDS.535 or ERR2230063.contigs.RAST.CDS.536.
- 5-adenylyl sulfate(2-) + ATP -> ADP + H+ + Phosphoadenosine phosphosulfate in the cytosol. Adenylyl-Sulfate Kinase (EC 2.7.1.25), encoded by ERR2230063.contigs.RAST.CDS.534.
- ATP + Thymidine -> ADP + dTMP + H+ in the cytosol. Thymidine Kinase (ATP:Thymidine) (EC 2.7.1.145, 2.7.1.21), encoded by ERR2230063.contigs.RAST.CDS.2772.
- ATP + UMP -> ADP + UDP in the cytosol. uridylate kinase (UMP) (EC 2.7.4.22), no gene assigned.
- Cytidine + ITP(3-) -> CMP + H+ + IDP(3-) in the cytosol. ITPcytidine 5-phosphotransferase (EC 2.7.4.14), encoded by ERR2230063.contigs.RAST.CDS.3523 or ERR2230063.contigs.RAST.CDS.3482.
- ATP + IDP(3-) <-> ADP + ITP(3-) in the cytosol. Nucleoside-Diphosphate Kinase (ATP:IDP) (EC 2.7.4.6), encoded by ERR2230063.contigs.RAST.CDS.3089.